Organism: Actinocrinis puniceicyclus. Proteins placed by automatic annotation (unreviewed entries).

Sub-pathway: L-homocysteine from S-adenosyl-L-homocysteine
Step 1 of 1: adenosylhomocysteinase (EC 3.13.2.1). Genes: ahcY (KGA66_15430, A0A8J8BCQ9)
  S-adenosyl-L-homocysteine + H2O = L-homocysteine + adenosine [RHEA:21708]

Pathway: L-homocysteine biosynthesis (amino-acid biosynthesis) in Actinocrinis puniceicyclus.
